Organism: Succinivibrio dextrinosolvens DSM 3072. Proteins placed by automatic annotation (unreviewed entries).

Sub-pathway: 1,4-dihydroxy-2-naphthoate from chorismate
Step 6 of 7: 1,4-dihydroxy-2-naphthoyl-CoA synthase (EC 4.1.3.36). Genes: menB (SAMN02745213_00700, A0A1T4V3S5)
  2-succinylbenzoyl-CoA + H(+) = 1,4-dihydroxy-2-naphthoyl-CoA + H2O [RHEA:26562]

Pathway: 1,4-dihydroxy-2-naphthoate biosynthesis (quinol/quinone metabolism) in Succinivibrio dextrinosolvens DSM 3072.
